# Solute transport > carrier-mediated transport > MFS superfamily > SP family > hexose transporter (SGB/GlcT)

Organism: Setaria italica
Source: MapMan bin assignment (PLAZA 5.0)

Genes assigned to this bin (3):
- Seita.1G123000
- Seita.2G196600
- Seita.5G090900

Identifier: 24.2.2.1.1
Parent bin: Solute transport > carrier-mediated transport > MFS superfamily > SP family
